One subsystem of AGORA2 Fructobacillus pseudoficulneus DSM 15468, a genome-scale metabolic model of Fructobacillus pseudoficulneus DSM 15468, version 2.01: 8 reactions and 1 gene.

1. Maltodextrin glucosidase (dextrin), EC 3.2.1.20
   Dextrin + 5 H2O => 6 D-glucose  (cytosol)
   Genes: BLW39_RS02095
   MetaNetX MNXR94314

2. Isomaltose 6-alpha-D-glucanohydrolase, EC 3.2.1.10
   H2O + Isomaltose, Brachiose => 2 D-glucose  (cytosol)
   Genes: BLW39_RS02095
   MetaNetX MNXR93734

3. Maltodextrin glucosidase (maltoheptaose), EC 3.2.1.1
   H2O + maltoheptaose => D-glucose + Maltohexaose  (cytosol)
   Genes: BLW39_RS02095
   MetaNetX MNXR94230

4. Maltodextrin glucosidase (maltohexaose), EC 3.2.1.1
   H2O + Maltohexaose => D-glucose + maltopentaose  (cytosol)
   Genes: BLW39_RS02095
   MetaNetX MNXR94229

5. Maltodextrin glucosidase (maltopentaose), EC 3.2.1.1
   H2O + maltopentaose => D-glucose + Maltotetraose  (cytosol)
   Genes: BLW39_RS02095
   MetaNetX MNXR93798

6. Maltodextrin glucosidase (maltotetraose), EC 3.2.1.1
   H2O + Maltotetraose => D-glucose + maltotriose  (cytosol)
   Genes: BLW39_RS02095
   MetaNetX MNXR94228

7. Maltodextrin Glucosidase (Maltotriose), EC 3.2.1.20
   H2O + maltotriose => D-glucose + Maltose  (cytosol)
   Genes: BLW39_RS02095
   MetaNetX MNXR101619

8. Alpha-Glucosidase, EC 3.2.1.20
   H2O + Maltose => 2 D-glucose  (cytosol)
   Genes: BLW39_RS02095
   KEGG R00028; MetaNetX MNXR101350

Subsystem: Starch and sucrose metabolism